Organism: Brassica rapa
Source: MapMan bin assignment (PLAZA 5.0)

Genes assigned to this bin (1):
- BraA09t37033Z

MapMan bin: Cell cycle organisation > organelle division > plastid division > peptidoglycan system > UDP-N-acetylmuramic acid pentapeptide formation > enzyme MurE
Identifier: 13.6.1.8.2.3
Parent bin: Cell cycle organisation > organelle division > plastid division > peptidoglycan system > UDP-N-acetylmuramic acid pentapeptide formation
